# Cell cycle organisation > germline development > embryogenesis > E3 ubiquitin protein ligase (RHF)

Organism: Beta vulgaris
Source: MapMan bin assignment (PLAZA 5.0)

Genes assigned to this bin (2):
- EL10As3g23301
- EL10Ac7g16266

Identifier: 13.7.4.4
Parent bin: Cell cycle organisation > germline development > embryogenesis
